A KEGG organism pathway
Organism: Mycolicibacterium crocinum (Prokaryotes > Bacteria > Actinomycetota > Mycolicibacterium)
Projected from a reference pathway through KEGG orthologs, so not all of it need apply to this organism.

## Reactions
* Anthraniloyl-CoA => 2-Methylquinolin-4-ol. Anthraniloyl-CoA + 2 Malonyl-CoA <=> 2-Methylquinolin-4-ol + 3 CO2 + 3 CoA (R12049, EC 2.3.1.-). Catalysed by acyl carrier protein: acpM (MI149_19445), MI149_03860, MI149_09095, MI149_12810.
* L-Aspartate => (2S)-2-Nitrobutanedioate. L-Aspartate + 3 NADPH + 3 H+ + 3 Oxygen <=> (2S)-2-Nitrobutanedioate + 3 NADP+ + 4 H2O (R12907, EC 1.14.13.248). Catalysed by L-aspartate N-monooxygenase (nitrosuccinate-forming): MI149_04810.
* (2S)-2-Nitrobutanedioate => Nitrite. (2S)-2-Nitrobutanedioate <=> Fumarate + Nitrite (R12947, EC 4.3.99.5). Catalysed by nitrosuccinate lyase: MI149_04805.

## Compounds on the reference map, across all species
ATP; Pyruvate; Acetyl-CoA; L-Glutamate; 2-Oxoglutarate; Oxaloacetate; L-Aspartate; FMN; L-Arginine; L-Serine; Phosphoenolpyruvate; L-Ornithine; L-Tyrosine; Malonyl-CoA; D-Fructose 6-phosphate; Nitrite; D-Glucose 6-phosphate; Anthranilate; Isopentenyl diphosphate; 3-Phospho-D-glycerate; Chorismate; Prephenate; D-Erythrose 4-phosphate; Geranylgeranyl diphosphate; L-Aspartate 4-semialdehyde; trans,trans-Farnesyl diphosphate; O-Acetyl-L-serine; O-Phospho-L-serine; 3-(4-Hydroxyphenyl)pyruvate; Puromycin; Pentalenene; Anthraniloyl-CoA; 3-Phosphonopyruvate; Phosphonoacetaldehyde; L-2,3-Diaminopropanoate; N(omega)-Hydroxyarginine; 2-Hydroxyethylphosphonate; (S)-2-Hydroxypropylphosphonate; Fosfomycin; 3'-Keto-3'-deoxy-ATP; 3'-Keto-3'-deoxy-AMP; 3'-Amino-3'-deoxy-AMP; N6,N6,O-Tridemethylpuromycin-5'-phosphate; N-Acetyl-N6,N6,O-tridemethylpuromycin-5'-phosphate; N-Acetyl-N6,O-didemethylpuromycin-5'-phosphate; N-Acetyl-O-demethylpuromycin-5'-phosphate; N-Acetyl-O-demethylpuromycin; N-Acetylpuromycin; Hydroxyurea; Cycloserine; Fumagillin; Aurachin D; 3-Amino-4-hydroxybenzoate; Kanosamine; Kanosamine 6-phosphate; Terpentetriene; Terpentedienyl diphosphate; Pentalen-13-al; Pentalenolactone F; Pentalenolactone D; 1-Deoxy-11-oxopentalenate; Neopentalenolactone D; 1-Deoxy-11beta-hydroxypentalenate; 1-Deoxypentalenate; Pentalenate; Pentalenolactone; O-Ureido-L-serine; O-Ureido-D-serine; 3-Dehydro-D-glucose 6-phosphate; L-Dihydroanticapsin; L-Anticapsin; Bacilysin; 3-[(4R)-4-Hydroxycyclohexa-1,5-dien-1-yl]-2-oxopropanoate; N3-Fumaroyl-L-2,3-diaminopropanoate; Dapdiamide A; Dapdiamide B; Dapdiamide C; 3-{[(2E)-4-Amino-4-oxobut-2-enoyl]amino}-L-alanine; 3-[(1E,4R)-4-Hydroxycyclohex-2-en-1-ylidene]-2-oxopropanoate; (3E)-3-[(1R,5R,6S)-5-Hydroxy-7-oxabicyclo[4.1.0]heptan-2-ylidene]-2-oxopropanoate; 3-[(1R,2S,5R,6S)-5-Hydroxy-7-oxabicyclo[4.1.0]heptan-2-yl]-2-oxopropanoate; Terpentecin; Aurachin B; 4-Hydroxy-2-methyl-3-oxo-4-[(2E,6E)-farnesyl]-3,4-dihydroquinoline 1-oxide; Aurachin C; N-[(2S)-2-Amino-2-carboxyethyl]-L-glutamate; 8-Amino-8-demethylriboflavin; Roseoflavin; 8-Demethyl-8-(methylamino)riboflavin; 8-Demethyl-8-formylriboflavin 5'-phosphate; 8-Carboxy-8-demethylriboflavin 5'-phosphate; 8-Amino-8-demethylriboflavin 5'-phosphate; 2-Methylquinolin-4-ol; Aurachin B epoxide; Aurachin A; Cytidine 5'-{[hydroxy(2-hydroxyethyl)phosphonoyl]phosphate}; Cytidine 5'-({hydroxy[(S)-2-hydroxypropyl]phosphonoyl}phosphate); (2S)-2-Nitrobutanedioate; Cremeomycin; 3-Amino-2-hydroxy-4-methoxybenzoate; 3-Amino-2,4-dihydroxybenzoate; (+)-exo-beta-Bergamotene; Fumagillol; 5-Dehydrofumagillol; 5-Dehydro-6-demethoxyfumagillol; 5-Dehydro-6-demethoxy-6-hydroxyfumagillol; Prefumagillin; Dodecapentaenoyl-[acyl-carrier protein]

This pathway is Biosynthesis of various antibiotics - Mycolicibacterium crocinum.
KEGG pathway mcro00998
Class: Metabolism > Biosynthesis of other secondary metabolites

## Related pathways
* Glycolysis / Gluconeogenesis; Citrate cycle (TCA cycle); Pentose phosphate pathway; Arginine biosynthesis; Alanine, aspartate and glutamate metabolism; Glycine, serine and threonine metabolism; Phenylalanine, tyrosine and tryptophan biosynthesis; Terpenoid backbone biosynthesis
